L-proline biosynthesis in Amphiprion ocellaris

Class: Amino-acid biosynthesis. Proteins placed by automatic annotation (unreviewed entries).

Sub-pathway: L-glutamate 5-semialdehyde from L-glutamate
Step 2 of 2: glutamate-5-semialdehyde dehydrogenase (EC 1.2.1.41); glutamate 5-kinase (EC 2.7.2.11). Genes: ALDH18A1 (A0A3Q1B508)
  L-glutamate 5-semialdehyde + phosphate + NADP(+) = L-glutamyl 5-phosphate + NADPH + H(+) [RHEA:19541]
  L-glutamate + ATP = L-glutamyl 5-phosphate + ADP [RHEA:14877]

Sub-pathway: L-glutamate 5-semialdehyde from L-ornithine
Step 1 of 1: ornithine aminotransferase (EC 2.6.1.13). Genes: OAT (A0A3Q1C953)
  a 2-oxocarboxylate + L-ornithine = L-glutamate 5-semialdehyde + an L-alpha-amino acid [RHEA:13877]
  L-ornithine + 2-oxoglutarate = L-glutamate 5-semialdehyde + L-glutamate [RHEA:25160]

Sub-pathway: L-proline from L-glutamate 5-semialdehyde
Step 1 of 1: pyrroline-5-carboxylate reductase (EC 1.5.1.2). Genes: PYCR3 (A0A3Q1CER8)
  L-proline + NAD(+) = (S)-1-pyrroline-5-carboxylate + NADH + 2 H(+) [RHEA:14105]
  L-proline + NADP(+) = (S)-1-pyrroline-5-carboxylate + NADPH + 2 H(+) [RHEA:14109]
Step 1 of 1: pyrroline-5-carboxylate reductase (EC 1.5.1.2). Genes: ENSAOCG00000007797.2 (A0A3Q1AU88), ENSAOCG00000013241.2 (A0A3Q1B5E6)
  L-proline + NADP(+) = (S)-1-pyrroline-5-carboxylate + NADPH + 2 H(+) [RHEA:14109]
  L-proline + NAD(+) = (S)-1-pyrroline-5-carboxylate + NADH + 2 H(+) [RHEA:14105]
